# Riboflavin metabolism - Listeria welshimeri
KEGG pathway lwe00740
Organism: Listeria welshimeri (Prokaryotes > Bacteria > Bacilli > Listeria)
The steps and any description are KEGG's general ones. This genome's genes are matched to them by orthology.
Class: Metabolism > Metabolism of cofactors and vitamins

Reactions
  5-Amino-6-(5'-phospho-D-ribitylamino)uracil => 5-Amino-6-(1-D-ribitylamino)uracil. 5-Amino-6-(5'-phospho-D-ribitylamino)uracil + H2O <=> 5-Amino-6-(1-D-ribitylamino)uracil + Orthophosphate (R07280, EC 3.1.3.104). Catalysed by 5-amino-6-(5-phospho-D-ribitylamino)uracil phosphatase: lwe2278.
  Riboflavin => FMN. ATP + Riboflavin <=> ADP + FMN (R00549, EC 2.7.1.26). Catalysed by riboflavin kinase / FMN adenylyltransferase: ribF (lwe1344).
  FMN => FAD. ATP + FMN <=> Diphosphate + FAD (R00161, EC 2.7.7.2). Catalysed by riboflavin kinase / FMN adenylyltransferase: ribF.
  FMN => Reduced FMN. Reduced FMN + NAD+ <=> FMN + NADH + H+ (R05705, EC 1.5.1.39). Catalysed by FMN reductase [NAD(P)H]: lwe2130.
  FMN => Reduced FMN. Reduced FMN + NADP+ <=> FMN + NADPH + H+ (R05706, EC 1.5.1.38, 1.5.1.39). Catalysed by FMN reductase (NADPH): lwe0915; FMN reductase [NAD(P)H]: lwe2130.
  Dimethylallyl diphosphate => Dimethylallyl phosphate. Dimethylallyl diphosphate + H2O <=> Dimethylallyl phosphate + Orthophosphate (R12896, EC 3.6.1.-). Catalysed by ADP-ribose diphosphatase: lwe1991.
  Prenol => Dimethylallyl phosphate. Prenol + ATP <=> Dimethylallyl phosphate + ADP (R12897, EC 2.7.1.-). Catalysed by hydroxyethylthiazole kinase: thiM (lwe0287).
